# Caprolactam degradation - Calycomorphotria hydatis
KEGG pathway chya00930
Organism: Calycomorphotria hydatis (Prokaryotes > Bacteria > Planctomycetota > Calycomorphotria)
Derived from the reference map by orthology, which does not show that the pathway is active here.
Class: Metabolism > Xenobiotics biodegradation and metabolism

[Reactions]
- epsilon-Caprolactone => 6-Hydroxyhexanoic acid. epsilon-Caprolactone + H2O <=> 6-Hydroxyhexanoic acid (R03751, EC 3.1.1.17). Catalysed by gluconolactonase: gnl_2 (V22_27660).
- 5-Carboxy-2-pentenoyl-CoA => (3S)-3-Hydroxyadipyl-CoA. 5-Carboxy-2-pentenoyl-CoA + H2O <=> (3S)-3-Hydroxyadipyl-CoA (R06942, EC 4.2.1.17). Catalysed by 3-hydroxyacyl-CoA dehydrogenase / enoyl-CoA hydratase / 3-hydroxybutyryl-CoA epimerase: fadJ (V22_22430).
- (3S)-3-Hydroxyadipyl-CoA => 3-Oxoadipyl-CoA. (3S)-3-Hydroxyadipyl-CoA + NAD+ <=> 3-Oxoadipyl-CoA + NADH + H+ (R06941, EC 1.1.1.35). Catalysed by 3-hydroxyacyl-CoA dehydrogenase / enoyl-CoA hydratase / 3-hydroxybutyryl-CoA epimerase: fadJ.

[Compounds on the reference map, across all species]
Cyclohexanone; Cyclohexylamine; Cyclohexanol; 2-Hydroxycyclohexan-1-one; N-(6-Aminohexanoyl)-6-aminohexanoate; epsilon-Caprolactone; 3-Oxoadipyl-CoA; 6-Aminohexanoate; Cyclohexylsulfamate; 6-Hydroxyhexan-6-olide; trans-1,2-Cyclohexanediol; 1,8-Diazacyclotetradecane-2,9-dione; Adipate semialdehyde; 6-Hydroxyhexanoic acid; Adipate; Cyclohexane-1,2-dione; epsilon-Caprolactam; Cyclohexane; N-Cyclohexylformamide; Cyclohexyl isocyanide; cis-1,2-Cyclohexanediol; Adipyl-CoA; 5-Carboxy-2-pentenoyl-CoA; (3S)-3-Hydroxyadipyl-CoA; [N-(6-Aminohexanoyl)]n; 6-Aminohexanoate cyclic oligomer

[Related pathways]
- Benzoate degradation
